(S)-3-hydroxy-3-methylglutaryl-CoA degradation in Marinobacter profundi

Class: Metabolic intermediate metabolism. Proteins placed by automatic annotation (unreviewed entries).

Sub-pathway: acetoacetate from (S)-3-hydroxy-3-methylglutaryl-CoA
Step 1 of 1: hydroxymethylglutaryl-CoA lyase (EC 4.1.3.4). Genes: CLH61_17485 (A0A2G1UGR0)
  (3S)-3-hydroxy-3-methylglutaryl-CoA = acetoacetate + acetyl-CoA [RHEA:24404]
